beta-Alanine metabolism - Oxynema aestuarii
KEGG pathway oxy00410
Organism: Oxynema aestuarii (Prokaryotes > Bacteria > Cyanobacteriota > Oxynema)
Genes are placed on KEGG's reference pathway by orthology. The organism may not use every step.
Class: Metabolism > Metabolism of other amino acids

Reactions:
beta-Alanine => Pantothenate. ATP + (R)-Pantoate + beta-Alanine <=> AMP + Diphosphate + Pantothenate (R02473, EC 6.3.2.1). Catalysed by pantoate ligase / CMP/dCMP kinase: HCG48_19985.
L-Aspartate => beta-Alanine. L-Aspartate <=> beta-Alanine + CO2 (R00489, EC 4.1.1.11). Catalysed by aspartate 1-decarboxylase: HCG48_21570.
3-Aminopropanal => beta-Alanine. 3-Aminopropanal + NAD+ + H2O <=> beta-Alanine + NADH + H+ (R00904, EC 1.2.1.3). Catalysed by aldehyde dehydrogenase (NAD+): HCG48_01405.
4-Aminobutyraldehyde => 4-Aminobutanoate. 4-Aminobutyraldehyde + NAD+ + H2O <=> 4-Aminobutanoate + NADH + H+ (R02549, EC 1.2.1.3). Catalysed by aldehyde dehydrogenase (NAD+): HCG48_01405.
